Pathway: Arginine biosynthesis - Breznakiella homolactica
KEGG pathway bhc00220
Organism: Breznakiella homolactica (Prokaryotes > Bacteria > Spirochaetota > Breznakiella)
Derived from the reference map by orthology, which does not show that the pathway is active here.
Class: Metabolism > Amino acid metabolism

Ornithine biosynthesis, glutamate => ornithine (module M00028, complete in this genome)
(1) L-Glutamate => N-Acetyl-L-glutamate. Acetyl-CoA + L-Glutamate <=> CoA + N-Acetyl-L-glutamate (R00259, EC 2.3.1.1). Catalysed by glutamate N-acetyltransferase / amino-acid N-acetyltransferase: argJ (JFL75_20190); amino-acid N-acetyltransferase: argA (JFL75_19300); N-acetylglutamate synthase: JFL75_15230.
(2) N-Acetyl-L-glutamate => N-Acetyl-L-glutamate 5-phosphate. ATP + N-Acetyl-L-glutamate <=> ADP + N-Acetyl-L-glutamate 5-phosphate (R02649, EC 2.7.2.8). Catalysed by acetylglutamate kinase: argB (JFL75_20185).
(3) N-Acetyl-L-glutamate 5-phosphate => N-Acetyl-L-glutamate 5-semialdehyde. N-Acetyl-L-glutamate 5-semialdehyde + Orthophosphate + NADP+ <=> N-Acetyl-L-glutamate 5-phosphate + NADPH + H+ (R03443, EC 1.2.1.38). Catalysed by N-acetyl-gamma-glutamyl-phosphate reductase: argC (JFL75_20195).
(4) N-Acetyl-L-glutamate 5-semialdehyde => N-Acetylornithine. N-Acetylornithine + 2-Oxoglutarate <=> N-Acetyl-L-glutamate 5-semialdehyde + L-Glutamate (R02283, EC 2.6.1.11). Catalysed by acetylornithine/N-succinyldiaminopimelate aminotransferase: JFL75_20180.
(5) N-Acetylornithine <=> L-Ornithine. N-Acetylornithine + L-Glutamate <=> L-Ornithine + N-Acetyl-L-glutamate (R02282, EC 2.3.1.35). Catalysed by glutamate N-acetyltransferase / amino-acid N-acetyltransferase: argJ.

Arginine biosynthesis, ornithine => arginine (module M00844, complete in this genome)
(1) Carbamoyl phosphate + L-Ornithine => L-Citrulline. Carbamoyl phosphate + L-Ornithine <=> Orthophosphate + L-Citrulline (R01398, EC 2.1.3.3). Catalysed by ornithine carbamoyltransferase: argF (JFL75_09460).
(2) L-Citrulline + L-Aspartate => N-(L-Arginino)succinate. ATP + L-Citrulline + L-Aspartate <=> AMP + Diphosphate + N-(L-Arginino)succinate (R01954, EC 6.3.4.5). Catalysed by argininosuccinate synthase: JFL75_20175.
(3) N-(L-Arginino)succinate => L-Arginine + Fumarate. N-(L-Arginino)succinate <=> Fumarate + L-Arginine (R01086, EC 4.3.2.1). Catalysed by argininosuccinate lyase: JFL75_15610, argH (JFL75_17095), argH (JFL75_18160), argH (JFL75_20170).

Ornithine-ammonia cycle (module M00978, partly present)
(1) Ammonia => L-Glutamine. ATP + L-Glutamate + Ammonia <=> ADP + Orthophosphate + L-Glutamine (R00253, EC 6.3.1.2). Catalysed by glutamine synthetase: JFL75_10710.
(2) L-Glutamine => Carbamoyl phosphate. 2 ATP + L-Glutamine + HCO3- + H2O <=> 2 ADP + Orthophosphate + L-Glutamate + Carbamoyl phosphate (R00575, EC 6.3.5.5). Catalysed by carbamoyl-phosphate synthase large subunit: carB (JFL75_18990), carB (JFL75_08650); carbamoyl-phosphate synthase small subunit: carA (JFL75_18985).
(3) Carbamoyl phosphate => L-Citrulline. Reaction R01398 (argF), as in step 1 of module M00844.
(4) L-Citrulline => N-(L-Arginino)succinate. Reaction R01954 (JFL75_20175), as in step 2 of module M00844.
(5) N-(L-Arginino)succinate => L-Arginine. Reaction R01086 (JFL75_15610, argH), as in step 3 of module M00844.
(6) L-Arginine => CO2 + Ammonia. Reaction R13308. No gene is listed for this step.

Further reactions
* L-Arginine => L-Ornithine + Urea. L-Arginine + H2O <=> L-Ornithine + Urea (R00551, EC 3.5.3.1). Catalysed by arginase: rocF (JFL75_13305).
* L-Glutamate <=> Ammonia. L-Glutamate + NAD+ + H2O <=> 2-Oxoglutarate + Ammonia + NADH + H+ (R00243, EC 1.4.1.3). Catalysed by glutamate dehydrogenase (NAD(P)+): JFL75_08045.
* L-Glutamate <=> Ammonia. L-Glutamate + NADP+ + H2O <=> 2-Oxoglutarate + Ammonia + NADPH + H+ (R00248, EC 1.4.1.3, 1.4.1.4). Catalysed by glutamate dehydrogenase (NAD(P)+): JFL75_08045; glutamate dehydrogenase (NADP+): gdhA (JFL75_16745).
* L-Glutamine => Ammonia. L-Glutamine + H2O <=> L-Glutamate + Ammonia (R00256, EC 6.3.5.5). Catalysed by carbamoyl-phosphate synthase large subunit: carB; carbamoyl-phosphate synthase small subunit: carA.
* 2-Oxoglutarate => L-Glutamate. L-Alanine + 2-Oxoglutarate <=> Pyruvate + L-Glutamate (R00258, EC 2.6.1.2). Catalysed by alanine-synthesizing transaminase: JFL75_19405.
* 2-Oxoglutarate => L-Glutamate. L-Aspartate + 2-Oxoglutarate <=> Oxaloacetate + L-Glutamate (R00355, EC 2.6.1.1). Catalysed by aspartate aminotransferase: JFL75_13795.

Modules complete in this genome
* Ornithine biosynthesis, glutamate => ornithine (M00028)
* Arginine biosynthesis, ornithine => arginine (M00844)
